RNA processing > RNA surveillance > exosome complex > associated co-factor activities > Nuclear Exosome Targeting (NEXT) activation complex
Elaeis guineensis, MapMan bin assignment (PLAZA 5.0)

Identifier: 16.4.1.2.3
Parent bin: RNA processing > RNA surveillance > exosome complex > associated co-factor activities
Child terms with annotated genes: RNA processing > RNA surveillance > exosome complex > associated co-factor activities > Nuclear Exosome Targeting (NEXT) activation complex > RNA helicase component MTR4/HEN2 (2); RNA processing > RNA surveillance > exosome complex > associated co-factor activities > Nuclear Exosome Targeting (NEXT) activation complex > component RBM7 (1); RNA processing > RNA surveillance > exosome complex > associated co-factor activities > Nuclear Exosome Targeting (NEXT) activation complex > component ZCCHC8 (2)

RNA processing > RNA surveillance > exosome complex > associated co-factor activities > Nuclear Exosome Targeting (NEXT) activation complex > RNA helicase component MTR4/HEN2 (2):
- p5.00_sc00077_p0035
- p5.00_sc00337_p0010

RNA processing > RNA surveillance > exosome complex > associated co-factor activities > Nuclear Exosome Targeting (NEXT) activation complex > component RBM7 (1):
p5.00_sc00263_p0018

RNA processing > RNA surveillance > exosome complex > associated co-factor activities > Nuclear Exosome Targeting (NEXT) activation complex > component ZCCHC8 (2):
- p5.00_sc00199_p0015
- p5.00_sc00199_p0016
